MapMan bin: External stimuli response > pathogen > defense mechanisms > systemic acquired resistance (SAR) > pipecolic acid metabolism > cyclodeaminase (SARD4)
Species: Populus trichocarpa
Database: MapMan bin assignment (PLAZA 5.0)
Identifier: 26.9.3.1.5.2
Parent bin: External stimuli response > pathogen > defense mechanisms > systemic acquired resistance (SAR) > pipecolic acid metabolism

Genes assigned to this bin (1):
- LOC7494533 (protein SAR DEFICIENT 4)
